Organism: Trichoplusia ni. Proteins placed by automatic annotation (unreviewed entries).

Sub-pathway: nicotinate D-ribonucleotide from nicotinate
Step 1 of 1: nicotinate phosphoribosyltransferase (EC 6.3.4.21). Genes: LOC113502186 (A0A7E5WFF3), LOC113506454 (A0A7E5WX71)
  5-phospho-alpha-D-ribose 1-diphosphate + nicotinate + ATP + H2O = nicotinate beta-D-ribonucleotide + ADP + phosphate + diphosphate [RHEA:36163]

Sub-pathway: deamido-NAD(+) from nicotinate D-ribonucleotide
Step 1 of 1: nicotinate-nucleotide adenylyltransferase (EC 2.7.7.18); nicotinamide-nucleotide adenylyltransferase (EC 2.7.7.1). Genes: LOC113495149 (A0A7E5VMK7)
  nicotinate beta-D-ribonucleotide + ATP + H(+) = deamido-NAD(+) + diphosphate [RHEA:22860]
  beta-nicotinamide D-ribonucleotide + ATP + H(+) = diphosphate + NAD(+) [RHEA:21360]

Sub-pathway: NAD(+) from deamido-NAD(+) (L-Gln route)
Step 1 of 1: NAD(+) synthase (glutamine-hydrolyzing) (EC 6.3.5.1). Genes: LOC113508446 (A0A7E5X277)
  deamido-NAD(+) + L-glutamine + ATP + H2O = L-glutamate + AMP + diphosphate + NAD(+) + H(+) [RHEA:24384]

Sub-pathway: quinolinate from L-kynurenine
Step 1 of 3: kynurenine 3-monooxygenase (EC 1.14.13.9). Genes: LOC113504406 (A0A7E5WP62)
  L-kynurenine + NADPH + O2 + H(+) = 3-hydroxy-L-kynurenine + NADP(+) + H2O [RHEA:20545]
Step 2 of 3: kynureninase (EC 3.7.1.3). Genes: LOC113493770 (A0A7E5VGY6)
  3-hydroxy-L-kynurenine + H2O = 3-hydroxyanthranilate + L-alanine + H(+) [RHEA:25143]
  L-kynurenine + H2O = anthranilate + L-alanine + H(+) [RHEA:16813]

Pathway: NAD(+) biosynthesis (cofactor biosynthesis) in Trichoplusia ni.
